Organism: Diaphorobacter ruginosibacter. Proteins placed by automatic annotation (unreviewed entries).

Other members. Genes: lspA (H9K76_04075, A0A7G9RV08)

Pathway: lipoprotein biosynthesis (signal peptide cleavage) (protein modification) in Diaphorobacter ruginosibacter.
